Exopolysaccharide biosynthesis - Parageobacillus toebii NBRC 107807
KEGG pathway ptb00543
Organism: Parageobacillus toebii NBRC 107807 (Prokaryotes > Bacteria > Bacilli > Parageobacillus)
Derived from the reference map by orthology, which does not show that the pathway is active here.
Class: Metabolism > Glycan biosynthesis and metabolism

## Genes
  cysE (DER53_05190): serine O-acetyltransferase [K00640; EC 2.3.1.30]
  DER53_03290: undecaprenyl/decaprenyl-phosphate alpha-N-acetylglucosaminyl 1-phosphate transferase [K02851; EC 2.7.8.33, 2.7.8.35]
